Protein lipoylation via exogenous pathway in Blastomyces percursus

Class: Protein modification. Proteins placed by automatic annotation (unreviewed entries).

Other members. Genes: ACJ73_01244 (A0A1J9QFU5)
